2-deoxy-D-ribose 1-phosphate degradation in Haladaptatus paucihalophilus DX253

Class: Carbohydrate degradation. Proteins placed by automatic annotation (unreviewed entries).

Sub-pathway: D-glyceraldehyde 3-phosphate and acetaldehyde from 2-deoxy-alpha-D-ribose 1-phosphate
Step 2 of 2: deoxyribose-phosphate aldolase (EC 4.1.2.4). Genes: deoC (SAMN05444342_1717, E7QZZ5)
  2-deoxy-D-ribose 5-phosphate = D-glyceraldehyde 3-phosphate + acetaldehyde [RHEA:12821]
